One subsystem of EMBL GEMs Pedobacter ruber DSM 24536, a genome-scale metabolic model of Pedobacter ruber DSM 24536: 16 reactions and 9 genes.
The model file names no subsystems; reactions are grouped by the subsystem or pathway that their identifiers have in BiGG, VMH, KEGG or MetaCyc, so a group may be only a fragment of its pathway.

- 3,4-Dihydroxybenzoate [extracellular space] <=> 3,4-Dihydroxybenzoate [periplasm]. 3,4DHBZt2, encoded by WP_090700912.1.
- 3-Oxoadipate [extracellular space] <=> 3-Oxoadipate [periplasm]. 3OXOADPt LPAREN ex RPAREN, no gene assigned.
- 4-Hydroxybenzoate [extracellular space] <=> 4-Hydroxybenzoate [periplasm]. 4-Hydroxybenzoate transport (extracellular), encoded by WP_090701473.1 or WP_090703829.1.
- Arsenate [extracellular space] <=> Arsenate [periplasm]. Arsenate transporter (extracellular to periplasm), encoded by WP_090701473.1 or WP_090703829.1.
- Benzoate [extracellular space] <=> Benzoate [periplasm]. Benzoate transport via diffusion (extracellular to periplasm), encoded by WP_090701473.1 or WP_090703829.1.
- Choline sulfate [extracellular space] <=> Choline sulfate [periplasm]. CHOLS LPAREN ex RPAREN, encoded by WP_090697948.1.
- Fe-enterobactin [extracellular space] + H+ [periplasm] => H+ [cytosol] + Fe-enterobactin [periplasm]. Fe-enterobactin transport via ton system (extracellular), no gene assigned.
- Guanine [extracellular space] <=> Guanine [periplasm]. Guanine transport via diffusion (extracellular to periplasm), encoded by WP_090701473.1 or WP_090703829.1.
- 4-Hydroxyphenylacetate [extracellular space] <=> 4-Hydroxyphenylacetate [periplasm]. 4-hydroxyphenylacetate transport via diffusion (extracellular to periplasm), encoded by WP_090703111.1.
- KDO(2)-lipid IV(A) [periplasm] => KDO(2)-lipid IV(A) [extracellular space]. KDO(2)-lipid IV A transport via vector (periplasm to extracellular), no gene assigned.
- Oxalate [extracellular space] <=> Oxalate [periplasm]. Oxalate:Formate antiporter (extracellular to periplasm), encoded by WP_090701473.1 or WP_090703829.1.
- Toluene [extracellular space] <=> Toluene [periplasm]. Toluene  outer membrane porin transport, encoded by WP_090701473.1 or WP_090703829.1.
- Novobiocin [extracellular space] <=> Novobiocin [periplasm]. Novobiocin transport via diffusion (extracellular to periplasm), spontaneous (no gene).
- H+ [periplasm] + Novobiocin [periplasm] => H+ [cytosol] + Novobiocin [extracellular space]. Novobiocin transport via TolC system, encoded by (WP_090704731.1 and WP_090705338.1 and WP_090705794.1) or (WP_090704731.1 and WP_090705794.1 and WP_090705796.1).
- Rifampin [extracellular space] <=> Rifampin [periplasm]. Rifampin transport via diffusion (extracellular to periplasm), spontaneous (no gene).
- H+ [periplasm] + Rifampin [periplasm] => H+ [cytosol] + Rifampin [extracellular space]. Rifampin transport via TolC system, encoded by (WP_090704731.1 and WP_090705338.1 and WP_090705794.1) or (WP_090704731.1 and WP_090705794.1 and WP_090705796.1).

Subsystem: Transport, Outer Membrane